# Nitrogen metabolism - Bradyrhizobium arachidis
KEGG pathway barh00910
Organism: Bradyrhizobium arachidis (Prokaryotes > Bacteria > Alphaproteobacteria > Bradyrhizobium)
Derived from the reference map by orthology, which does not show that the pathway is active here.
Class: Metabolism > Energy metabolism

The biological process of the nitrogen cycle is a complex interplay among different microorganisms catalyzing different reactions, where nitrogen is found in various oxidation states ranging from +5 in nitrate to -3 in ammonia. The core nitrogen cycle involves four reduction pathways and two oxidation pathways. Nitrogen fixation is the process of reducing atmospheric molecular nitrogen to ammonia, a biologically useful reduced form incorporated into amino acids and other vital compounds. The ability of fixing atmospheric nitrogen by the nitrogenase enzyme complex is present in restricted prokaryotes (diazotrophs). The other reduction pathways are assimilatory nitrate reduction and dissimilatory nitrate reduction both for conversion to ammonia, and denitrification. Denitrification is a respiration in which nitrate or nitrite is reduced as a terminal electron acceptor under low oxygen or anoxic conditions, producing gaseous nitrogen compounds (N2, NO and N2O) to the atmosphere. The two oxidation pathways are nitrification and anaerobic ammonium oxidation (anammox). Nitrification is the oxidation of ammonia (NH3) with oxygen into nitrite followed by the oxidation of nitrite into nitrate. The first step is performed by ammonia-oxidizing microorganisms (e.g., Nitrosomonas and Nitrosococcus) and the second step by nitrite-oxidizing microorganisms (e.g., Nitrobacter). Anammox is a biochemical process of oxidizing ammonium (NH4+) into dinitrogen gas (N2) using nitrite as an electron acceptor. It occurs in the anammoxosome, a membrane bound compartment inside the cytoplasm, of anammox bacteria (e.g., Planctomycetes).

Assimilatory nitrate reduction, nitrate => ammonia (module M00531, complete in this genome):
(1) Nitrate <=> Nitrite. Nitrite + Acceptor + H2O <=> Nitrate + Reduced acceptor (R00798, EC 1.7.99.-). Catalysed by assimilatory nitrate reductase catalytic subunit: WN72_15435; nitrate reductase (cytochrome): WN72_07670; nitrate reductase (cytochrome), electron transfer subunit: WN72_07665.
(2) Nitrite => Ammonia. Ammonia + 2 H2O + 6 Oxidized ferredoxin <=> Nitrite + 6 Reduced ferredoxin + 6 H+ (R00790, EC 1.7.7.1). Catalysed by ferredoxin-nitrite reductase: nirA (WN72_26030). Alternatively: Ammonia + 3 NAD+ + 2 H2O <=> Nitrite + 3 NADH + 3 H+ (R00787, EC 1.7.1.4). Catalysed by nitrite reductase [NAD(P)H] large subunit: WN72_15430. Alternatively: Ammonia + 3 NADP+ + 2 H2O <=> Nitrite + 3 NADPH + 3 H+ (R00789, EC 1.7.1.4). Catalysed by nitrite reductase [NAD(P)H] large subunit: WN72_15430.

Denitrification, nitrate => nitrogen (module M00529, partly present):
(1) Nitrate <=> Nitrite. Reaction R00798 (WN72_15435, WN72_07670, WN72_07665), as in step 1 of module M00531.
- Alternative to step 1: Nitrate => Nitrite. 2 Ferrocytochrome + Nitrate <=> 2 Ferricytochrome + Nitrite + H2O (R03071, EC 1.9.6.1). Catalysed by nitrate reductase (cytochrome): WN72_07670.
(2) Nitrite => Nitric oxide. Nitric oxide + H2O + Ferricytochrome c <=> Nitrite + Ferrocytochrome c + H+ (R00783, EC 1.7.2.1). Catalysed by nitrite reductase (NO-forming): nirK (WN72_07415). Alternatively: Nitric oxide + H2O + Oxidized azurin <=> Nitrite + Reduced azurin + H+ (R00785, EC 1.7.2.1). Catalysed by nitrite reductase (NO-forming): nirK.
(3) Nitric oxide => Nitrous oxide. 2 Nitric oxide + 2 Ferrocytochrome c + 2 H+ <=> Nitrous oxide + 2 Ferricytochrome c + H2O (R00294, EC 1.7.2.5). Catalysed by nitric oxide reductase subunit C: WN72_17595; nitric oxide reductase subunit B: WN72_17600.
(4) Nitrous oxide => Nitrogen. Reaction R02804. No gene is listed for this step.

Further reactions:
- Nitrogen => Ammonia. 16 ATP + Nitrogen + 8 Reduced ferredoxin + 8 H+ + 16 H2O <=> 16 Orthophosphate + 16 ADP + 8 Oxidized ferredoxin + 2 Ammonia + Hydrogen (R05185, EC 1.18.6.1). Catalysed by nitrogenase molybdenum-iron protein alpha chain: nifD (WN72_08545); nitrogenase iron protein NifH: nifH (WN72_08690); nitrogenase molybdenum-iron protein beta chain: nifK (WN72_08550).
- Ammonia => L-Glutamine. ATP + L-Glutamate + Ammonia <=> ADP + Orthophosphate + L-Glutamine (R00253, EC 6.3.1.2). Catalysed by glutamine synthetase: WN72_10975, WN72_22585, glnA (WN72_27725), WN72_46205.
- L-Glutamate <=> Ammonia. L-Glutamate + NAD+ + H2O <=> 2-Oxoglutarate + Ammonia + NADH + H+ (R00243, EC 1.4.1.2, 1.4.1.3). Catalysed by glutamate dehydrogenase (NAD(P)+): WN72_10090; glutamate dehydrogenase: WN72_03920.
- L-Glutamate <=> Ammonia. L-Glutamate + NADP+ + H2O <=> 2-Oxoglutarate + Ammonia + NADPH + H+ (R00248, EC 1.4.1.13, 1.4.1.3). Catalysed by glutamate dehydrogenase (NAD(P)+): WN72_10090; glutamate synthase (NADPH) large chain: WN72_43495; glutamate synthase (NADPH) small chain: gltD (WN72_43490).
- L-Glutamine => L-Glutamate. 2 L-Glutamate + NADP+ <=> L-Glutamine + 2-Oxoglutarate + NADPH + H+ (R00114, EC 1.4.1.13). Catalysed by glutamate synthase (NADPH) large chain: WN72_43495; glutamate synthase (NADPH) small chain: gltD.
- CO2 => HCO3-. HCO3- + H+ <=> CO2 + H2O (R10092, EC 4.2.1.1). Catalysed by carbonic anhydrase: WN72_01800, WN72_10820, WN72_13250, WN72_27245.
- HCO3- + Cyanate => Carbamate. Cyanate + H+ + HCO3- <=> CO2 + Carbamate (R03546, EC 4.2.1.104). Catalysed by cyanate lyase: cynS (WN72_31995).
- 2-Nitropropane => Nitrite. Ethylnitronate + Oxygen + Reduced FMN <=> Acetaldehyde + Nitrite + FMN + H2O (R00025, EC 1.13.12.16). Catalysed by nitronate monooxygenase: WN72_04695, WN72_04710, WN72_28335, WN72_28340.
- Formamide => Ammonia + Formate. Formamide + H2O <=> Formate + Ammonia (R00524, EC 3.5.1.49). Catalysed by formamidase: WN72_19240, WN72_34260.
- Nitrile => Ammonia. Nitrile + 2 H2O <=> Carboxylate + Ammonia (R00540, EC 3.5.5.1). Catalysed by nitrilase: WN72_28755.

Other genes on the map:
- WN72_15420: MFS transporter [K02575]
- WN72_15405: nitrate ABC transporter substrate-binding protein [K15576]
- ntrB (WN72_15410): nitrate ABC transporter, permease protein [K15577]
- WN72_15415: ABC transporter ATP-binding protein [K15578; EC 7.3.2.4]

Modules complete in this genome:
- Assimilatory nitrate reduction, nitrate => ammonia (M00531)
- Nitrogen fixation, nitrogen => ammonia (M00175)
